# Monobactam biosynthesis - Bacillus aquiflavi
KEGG pathway baqu00261
Organism: Bacillus aquiflavi (Prokaryotes > Bacteria > Bacilli > Bacillus)
Derived from the reference map by orthology, which does not show that the pathway is active here.
Only part of this genome's gene assignments is listed here.
Class: Metabolism > Biosynthesis of other secondary metabolites

Reactions:
* L-Aspartate => 4-Phospho-L-aspartate. ATP + L-Aspartate <=> ADP + 4-Phospho-L-aspartate (R00480, EC 2.7.2.4). Catalysed by aspartate kinase: dapG (K6959_06160), K6959_12470.
* Pyruvate + L-Aspartate 4-semialdehyde => (2S,4S)-4-Hydroxy-2,3,4,5-tetrahydrodipicolinate. L-Aspartate 4-semialdehyde + Pyruvate <=> (2S,4S)-4-Hydroxy-2,3,4,5-tetrahydrodipicolinate + H2O (R10147, EC 4.3.3.7). Catalysed by 4-hydroxy-tetrahydrodipicolinate synthase: dapA (K6959_06165).
* (2S,4S)-4-Hydroxy-2,3,4,5-tetrahydrodipicolinate => 2,3,4,5-Tetrahydrodipicolinate. 2,3,4,5-Tetrahydrodipicolinate + NAD+ + H2O <=> (2S,4S)-4-Hydroxy-2,3,4,5-tetrahydrodipicolinate + NADH + H+ (R04198, EC 1.17.1.8). Catalysed by 4-hydroxy-tetrahydrodipicolinate reductase: dapB (K6959_09800).
* (2S,4S)-4-Hydroxy-2,3,4,5-tetrahydrodipicolinate => 2,3,4,5-Tetrahydrodipicolinate. 2,3,4,5-Tetrahydrodipicolinate + NADP+ + H2O <=> (2S,4S)-4-Hydroxy-2,3,4,5-tetrahydrodipicolinate + NADPH + H+ (R04199, EC 1.17.1.8). Catalysed by 4-hydroxy-tetrahydrodipicolinate reductase: dapB.
